Prephenate biosynthesis in Aliidiomarina minuta

Class: Metabolic intermediate biosynthesis. Proteins placed by automatic annotation (unreviewed entries).

Other members. Genes: tyrA (CWE09_05125, A0A432W7P6)
